RNA biosynthesis > organelle machinery > RNA polymerase activities > plastid-encoded RNA polymerase (PEP) complex > regulatory co-factor components > FSD2-interacting component PRDA1
Citrus clementina, MapMan bin assignment (PLAZA 5.0)

Identifier: 15.6.1.2.3.10
Parent bin: RNA biosynthesis > organelle machinery > RNA polymerase activities > plastid-encoded RNA polymerase (PEP) complex > regulatory co-factor components

Genes assigned to this bin (1):
- LOC18052576 (protein PEP-RELATED DEVELOPMENT ARRESTED 1, chloroplastic)
